Propanoyl-CoA degradation in Duncaniella dubosii

Class: Metabolic intermediate metabolism. Proteins placed by automatic annotation (unreviewed entries).

Sub-pathway: succinyl-CoA from propanoyl-CoA
Step 3 of 3: methylmalonyl-CoA mutase (EC 5.4.99.2). Genes: mutA (E7747_10300, A0A4P7W3N6)
  (R)-methylmalonyl-CoA = succinyl-CoA [RHEA:22888]
